EMBL GEMs Rhizobium oryzae B4P: Tyrosine, Tryptophan, and Phenylalanine Metabolism
Organism: Rhizobium oryzae B4P
19 reactions and 26 genes.
The model file names no subsystems; reactions are grouped by the subsystem or pathway that their identifiers have in BiGG, VMH, KEGG or MetaCyc, so a group may be only a fragment of its pathway.

reaction | equation | compartment | EC | gene rule | PMID
Anthranilate phosphoribosyltransferase | Anthranilate + 5-Phospho-alpha-D-ribose 1-diphosphate -> Diphosphate + N-(5-Phospho-D-ribosyl)anthranilate | cytosol | 2.4.2.18 | WP_085424445.1 | -
Phosphoribosylanthranilate isomerase (irreversible) | N-(5-Phospho-D-ribosyl)anthranilate -> 1-(2-Carboxyphenylamino)-1-deoxy-D-ribulose 5-phosphate | cytosol | 5.3.1.24 | WP_085421619.1 | -
Indole-3-glycerol-phosphate synthase | 1-(2-Carboxyphenylamino)-1-deoxy-D-ribulose 5-phosphate + H+ -> C'-(3-Indolyl)-glycerol 3-phosphate + CO2 + H2O | cytosol | 4.1.1.48 | WP_085424446.1 | -
Tryptophan synthase (indoleglycerol phosphate) | C'-(3-Indolyl)-glycerol 3-phosphate + L-Serine -> Glyceraldehyde 3-phosphate + H2O + L-Tryptophan | cytosol | 4.2.1.20 | WP_085421620.1 and WP_085421621.1 | -
Tryptophan synthase (indoleglycerol phosphate) | C'-(3-Indolyl)-glycerol 3-phosphate -> Glyceraldehyde 3-phosphate + Indole | cytosol | 4.2.1.20 | WP_085421621.1 | -
Tryptophan synthase (indole) | Indole + L-Serine -> H2O + L-Tryptophan | cytosol | 4.2.1.20 | WP_085421620.1 | -
3-deoxy-D-arabino-heptulosonate 7-phosphate synthetase | D-Erythrose 4-phosphate + H2O + Phosphoenolpyruvate -> 2-Dehydro-3-deoxy-D-arabino-heptonate 7-phosphate + Phosphate | cytosol | 2.5.1.54 | WP_085419547.1 or WP_085424322.1 | -
3-dehydroquinate synthase | 2-Dehydro-3-deoxy-D-arabino-heptonate 7-phosphate -> 3-Dehydroquinate + Phosphate | cytosol | 4.2.3.4 | WP_085419616.1 | -
3-dehydroquinate dehydratase, irreversible | 3-Dehydroquinate -> 3-Dehydroshikimate + H2O | cytosol | 4.2.1.10 | WP_085423112.1 | -
Shikimate dehydrogenase | 3-Dehydroshikimate + H+ + NADPH <-> NADP+ + Shikimate | cytosol | 1.1.1.282 | WP_085421604.1 or WP_085424756.1 | -
Shikimate kinase | ATP + Shikimate -> ADP + H+ + Shikimate 5-phosphate | cytosol | 2.7.1.71 | WP_085419924.1 | -
3-phosphoshikimate 1-carboxyvinyltransferase | Phosphoenolpyruvate + Shikimate 5-phosphate <-> 5-O-(1-Carboxyvinyl)-3-phosphoshikimate + Phosphate | cytosol | 2.5.1.19 | WP_085422495.1 | -
Chorismate synthase | 5-O-(1-Carboxyvinyl)-3-phosphoshikimate -> Chorismate + Phosphate | cytosol | 4.2.3.5 | WP_085422550.1 | -
Chorismate mutase | Chorismate -> Prephenate | cytosol | 5.4.99.5 | WP_085419720.1 | -
Prephenate dehydrogenase | NAD+ + Prephenate -> 3-(4-Hydroxyphenyl)pyruvate + CO2 + NADH | cytosol | 1.3.1.12 | WP_085419602.1 or WP_085419720.1 | -
Tyrosine transaminase | 2-Oxoglutarate + L-Tyrosine <-> 3-(4-Hydroxyphenyl)pyruvate + L-Glutamate | cytosol | 2.6.1.1, 2.6.1.5, 2.6.1.57 | WP_085419603.1 or WP_085420436.1 or WP_085420477.1 or WP_085422193.1 or WP_085422297.1 or WP_085422819.1 or WP_085424587.1 or WP_085424899.1 | -
Phenylalanine transaminase | 2-Oxoglutarate + L-Phenylalanine <-> L-Glutamate + Phenylpyruvate | cytosol | 2.6.1.9 | WP_085419603.1 or WP_085420436.1 or WP_085420477.1 or WP_085422193.1 or WP_085422297.1 or WP_085422819.1 or WP_085423405.1 or WP_085424587.1 or WP_085424899.1 | -
Prephenate dehydratase | H+ + Prephenate -> CO2 + H2O + Phenylpyruvate | cytosol | 4.2.1.91 | WP_085421906.1 | -
Quinate dehydrogenase | NAD+ + Quinate <-> 3-Dehydroquinate + 2 H+ + NADH | cytosol | 1.1.1.282 | WP_085424756.1 | -